Pathway: One carbon pool by folate - Novosphingobium pentaromativorans
KEGG pathway npn00670
Organism: Novosphingobium pentaromativorans (Prokaryotes > Bacteria > Alphaproteobacteria > Novosphingobium)
The steps and any description are KEGG's general ones. This genome's genes are matched to them by orthology.
Class: Metabolism > Metabolism of cofactors and vitamins

[C1-unit interconversion, prokaryotes (module M00140, partly present)]
1. Tetrahydrofolate <=> 5,10-Methylenetetrahydrofolate. 5,10-Methylenetetrahydrofolate + Glycine + H2O <=> Tetrahydrofolate + L-Serine (R00945, EC 2.1.2.1). Catalysed by glycine hydroxymethyltransferase: glyA (JI59_00620).
2. 5,10-Methylenetetrahydrofolate <=> 5,10-Methenyltetrahydrofolate. 5,10-Methylenetetrahydrofolate + NADP+ <=> 5,10-Methenyltetrahydrofolate + NADPH (R01220, EC 1.5.1.5). Catalysed by methylenetetrahydrofolate dehydrogenase (NADP+) / methenyltetrahydrofolate cyclohydrolase: JI59_20180, JI59_12910.
3. 5,10-Methenyltetrahydrofolate <=> 10-Formyltetrahydrofolate. 5,10-Methenyltetrahydrofolate + H2O <=> 10-Formyltetrahydrofolate + H+ (R01655, EC 3.5.4.9). Catalysed by methylenetetrahydrofolate dehydrogenase (NADP+) / methenyltetrahydrofolate cyclohydrolase: JI59_20180, JI59_12910.
4. 10-Formyltetrahydrofolate <=> Tetrahydrofolate. Reaction R00943. No gene is listed for this step.

[Further reactions]
* 5-Methyltetrahydrofolate <=> Tetrahydrofolate. 5-Methyltetrahydrofolate + L-Homocysteine <=> Tetrahydrofolate + L-Methionine (R00946, EC 2.1.1.13). Catalysed by 5-methyltetrahydrofolate--homocysteine methyltransferase: JI59_10055, JI59_10065.
* 5,10-Methylenetetrahydrofolate <=> Dihydrofolate. dUMP + 5,10-Methylenetetrahydrofolate <=> Dihydrofolate + dTMP (R02101, EC 2.1.1.45). Catalysed by thymidylate synthase: JI59_02110.
* Dihydrofolate <=> Tetrahydrofolate. Tetrahydrofolate + NAD+ <=> Dihydrofolate + NADH + H+ (R00936, EC 1.5.1.3). Catalysed by dihydrofolate reductase: JI59_11245.
* Dihydrofolate <=> Tetrahydrofolate. Tetrahydrofolate + NADP+ <=> Dihydrofolate + NADPH + H+ (R00939, EC 1.5.1.3). Catalysed by dihydrofolate reductase: JI59_11245.
* 5,10-Methylenetetrahydrofolate => 5-Methyltetrahydrofolate. 5-Methyltetrahydrofolate + NAD+ <=> 5,10-Methylenetetrahydrofolate + NADH + H+ (R07168, EC 1.5.1.54). Catalysed by methylenetetrahydrofolate reductase (NADH): JI59_20205, JI59_10050.
* Folinic acid => 5,10-Methenyltetrahydrofolate. ATP + Folinic acid + H+ <=> ADP + Orthophosphate + 5,10-Methenyltetrahydrofolate (R02301, EC 6.3.3.2). Catalysed by 5-formyltetrahydrofolate cyclo-ligase: JI59_02150.
* 5,10-Methenyltetrahydrofolate => Tetrahydrofolate. 5'-Phosphoribosylglycinamide + 5,10-Methenyltetrahydrofolate + H2O <=> 5'-Phosphoribosyl-N-formylglycinamide + Tetrahydrofolate (R04326, EC 2.1.2.2). Catalysed by phosphoribosylglycinamide formyltransferase 1: JI59_18140.
* 10-Formyltetrahydrofolate => Tetrahydrofolate. 10-Formyltetrahydrofolate + H2O <=> Formate + Tetrahydrofolate (R00944, EC 3.5.1.10). Catalysed by formyltetrahydrofolate deformylase: purU (JI59_20200), purU (JI59_13600).
* 10-Formyltetrahydrofolate => Tetrahydrofolate. L-Methionyl-tRNA + 10-Formyltetrahydrofolate <=> Tetrahydrofolate + N-Formylmethionyl-tRNA (R03940, EC 2.1.2.9). Catalysed by methionyl-tRNA formyltransferase: JI59_02400.
* 10-Formyltetrahydrofolate <=> Tetrahydrofolate. 10-Formyltetrahydrofolate + 5'-Phosphoribosylglycinamide <=> Tetrahydrofolate + 5'-Phosphoribosyl-N-formylglycinamide (R04325, EC 2.1.2.2). Catalysed by phosphoribosylglycinamide formyltransferase 1: JI59_18140.
* 10-Formyltetrahydrofolate <=> Tetrahydrofolate. 10-Formyltetrahydrofolate + 1-(5'-Phosphoribosyl)-5-amino-4-imidazolecarboxamide <=> Tetrahydrofolate + 1-(5'-Phosphoribosyl)-5-formamido-4-imidazolecarboxamide (R04560, EC 2.1.2.3). Catalysed by phosphoribosylaminoimidazolecarboxamide formyltransferase / IMP cyclohydrolase: purH (JI59_10575).
* Folate => Tetrahydrofolate. Tetrahydrofolate + 2 NAD+ <=> Folate + 2 NADH + 2 H+ (R00937, EC 1.5.1.3). Catalysed by dihydrofolate reductase: JI59_11245.
* Folate => Tetrahydrofolate. Tetrahydrofolate + 2 NADP+ <=> Folate + 2 NADPH + 2 H+ (R00940, EC 1.5.1.3). Catalysed by dihydrofolate reductase: JI59_11245.
* Folate <=> Dihydrofolate. Dihydrofolate + NAD+ <=> Folate + NADH + H+ (R02235, EC 1.5.1.3). Catalysed by dihydrofolate reductase: JI59_11245.
* Folate <=> Dihydrofolate. Dihydrofolate + NADP+ <=> Folate + NADPH + H+ (R02236, EC 1.5.1.3). Catalysed by dihydrofolate reductase: JI59_11245.
